One CAZy family.
Mechanism: b-elimination
3D Structure Status: β-jelly roll

Activities (name, then the residues and bonds around the reacting bond, then the reactant):
EC 4.2.2.3: endo-b-D-mannuronate-alginate lyase bDManpA 1,4 bDManpA 1,4 bDManpA 1,4 bDManpA
Characterized enzymes:
alginate lyase (Aly36B; CK934_20815), EC 4.2.2.3 - Chitinophaga sp. MD30; GenBank ASZ13229.1; UniProt A0A249T061; PDB 6KCV, 6KCW, 6KZK

The entry described above is Polysaccharide Lyase family PL36_2.